Pathway: Vancomycin resistance - Staphylococcus kloosii
KEGG pathway skl01502
Organism: Staphylococcus kloosii (Prokaryotes > Bacteria > Bacilli > Staphylococcus)
Genes are placed on KEGG's reference pathway by orthology. The organism may not use every step.
Class: Human Diseases > Drug resistance: antimicrobial

Genes
C7J89_05555: D-alanine--D-alanine ligase [K01921; EC 6.3.2.4]
alr (C7J89_05590): alanine racemase [K01775; EC 5.1.1.1]
C7J89_08840: alanine racemase [K01775; EC 5.1.1.1]
C7J89_05560: UDP-N-acetylmuramoyl-tripeptide--D-alanyl-D-alanine ligase [K01929; EC 6.3.2.10]
C7J89_09925: phospho-N-acetylmuramoyl-pentapeptide-transferase [K01000; EC 2.7.8.13]
C7J89_08700: undecaprenyldiphospho-muramoylpentapeptide beta-N-acetylglucosaminyltransferase [K02563; EC 2.4.1.227]
C7J89_01750: D-alanyl-D-alanine carboxypeptidase family protein [K07260; EC 3.4.17.14]
C7J89_05955: D-alanyl-D-alanine carboxypeptidase family protein [K07260; EC 3.4.17.14]
C7J89_01765: vancomycin resistance protein [K18346]
